Oxidative phosphorylation - Mesomycoplasma conjunctivae
KEGG pathway mco00190
Organism: Mesomycoplasma conjunctivae (Prokaryotes > Bacteria > Mycoplasmatota > Mesomycoplasma)
Genes are placed on KEGG's reference pathway by orthology. The organism may not use every step.
Only part of this genome's gene assignments is listed here.
Class: Metabolism > Energy metabolism

Genes:
ppa (MCJ_007060): inorganic pyrophosphatase [K01507; EC 3.6.1.1]
atpB (MCJ_006520): F-type H+-transporting ATPase subunit a [K02108]
atpE (MCJ_006510): F-type H+-transporting ATPase subunit c [K02110]
atpA (MCJ_003460): F-type H+/Na+-transporting ATPase subunit alpha [K02111; EC 7.1.2.2, 7.2.2.1]
atpA (MCJ_006480): F-type H+/Na+-transporting ATPase subunit alpha [K02111; EC 7.1.2.2, 7.2.2.1]
atpD (MCJ_003470): F-type H+/Na+-transporting ATPase subunit beta [K02112; EC 7.1.2.2, 7.2.2.1]
atpD (MCJ_006460): F-type H+/Na+-transporting ATPase subunit beta [K02112; EC 7.1.2.2, 7.2.2.1]
atpH (MCJ_006490): F-type H+-transporting ATPase subunit delta [K02113]
atpG (MCJ_006470): F-type H+-transporting ATPase subunit gamma [K02115]
